Bacteriochlorophyll biosynthesis in Cereibacter changlensis JA139

Class: Porphyrin-containing compound metabolism. Proteins placed by automatic annotation (unreviewed entries).

Member: magnesium chelatase (EC 6.6.1.1). Genes: bchI (C5F48_15340, A0A2T4JSF9), bchD (C5F48_15335, A0A2T4JSH1)
  protoporphyrin IX + Mg(2+) + ATP + H2O = Mg-protoporphyrin IX + ADP + phosphate + 3 H(+) [RHEA:13961]
Member: chlorophyllide a reductase (EC 1.3.7.15). Genes: bchZ (C5F48_13570, A0A2T4JTF1)
  3-deacetyl-3-(1-hydroxyethyl)bacteriochlorophyllide a + 2 oxidized [2Fe-2S]-[ferredoxin] + ADP + phosphate = 3-devinyl-3-(1-hydroxyethyl)chlorophyllide a + 2 reduced [2Fe-2S]-[ferredoxin] + ATP + H2O + H(+) [RHEA:48948]
  bacteriochlorophyllide a + 2 oxidized [2Fe-2S]-[ferredoxin] + ADP + phosphate = 3-acetyl-3-devinylchlorophyllide a + 2 reduced [2Fe-2S]-[ferredoxin] + ATP + H2O + H(+) [RHEA:48944]
  3-deacetyl-3-vinylbacteriochlorophyllide a + 2 oxidized [2Fe-2S]-[ferredoxin] + ADP + phosphate = chlorophyllide a + 2 reduced [2Fe-2S]-[ferredoxin] + ATP + H2O + H(+) [RHEA:37051]
Other members. Genes: bchY (C5F48_13565, A0A2T4JTG2)
